Organism: Homo sapiens

Components:
- KDELR3 (ER lumen protein-retaining receptor 3, UniProt O43731)
- ARMH3 (Armadillo-like helical domain-containing protein 3, UniProt Q5T2E6)
- RTTN (Rotatin, UniProt Q86VV8)
- SLC5A5 (Sodium/iodide cotransporter, UniProt Q92911)
- OPALIN (Opalin, UniProt Q96PE5)

hu.MAP: huMAP3_10356.1
Evidence: machine learning method evidence used in automatic assertion (ECO:0008004)

Complex: Predicted complex ARMH3-KDELR3-OPALIN-RTTN and others
Complex Portal accession: CPX-23402